Chorismate biosynthesis in Termitidicoccus mucosus

Class: Metabolic intermediate biosynthesis. Proteins placed by automatic annotation (unreviewed entries).

Sub-pathway: chorismate from D-erythrose 4-phosphate and phosphoenolpyruvate
Step 1 of 7: 3-deoxy-7-phosphoheptulonate synthase (EC 2.5.1.54). Genes: AW736_14315 (A0A178IGI9)
  D-erythrose 4-phosphate + phosphoenolpyruvate + H2O = 7-phospho-2-dehydro-3-deoxy-D-arabino-heptonate + phosphate [RHEA:14717]
Step 2 of 7: 3-dehydroquinate synthase (EC 4.2.3.4). Genes: aroB (AW736_12460, A0A178II23)
  7-phospho-2-dehydro-3-deoxy-D-arabino-heptonate = 3-dehydroquinate + phosphate [RHEA:21968]
Step 3 of 7: 3-dehydroquinate dehydratase (EC 4.2.1.10). Genes: aroQ (AW736_14380, A0A178IJ51)
  3-dehydroquinate = 3-dehydroshikimate + H2O [RHEA:21096]
Step 4 of 7: shikimate dehydrogenase (NADP(+)) (EC 1.1.1.25). Genes: aroE (AW736_14635, A0A178IIV7)
  shikimate + NADP(+) = 3-dehydroshikimate + NADPH + H(+) [RHEA:17737]
Step 5 of 7: shikimate kinase (EC 2.7.1.71). Genes: aroK (AW736_19070, A0A178IGY7)
  shikimate + ATP = 3-phosphoshikimate + ADP + H(+) [RHEA:13121]
Step 6 of 7: 3-phosphoshikimate 1-carboxyvinyltransferase (EC 2.5.1.19). Genes: aroA (AW736_17730, A0A178IFQ8)
  3-phosphoshikimate + phosphoenolpyruvate = 5-O-(1-carboxyvinyl)-3-phosphoshikimate + phosphate [RHEA:21256]
Step 7 of 7: chorismate synthase (EC 4.2.3.5). Genes: aroC (AW736_24265, A0A178IBL4)
  5-O-(1-carboxyvinyl)-3-phosphoshikimate = chorismate + phosphate [RHEA:21020]
